Pathway: One carbon pool by folate - Thiobacillus denitrificans
KEGG pathway tbd00670
Organism: Thiobacillus denitrificans (Prokaryotes > Bacteria > Betaproteobacteria > Thiobacillus)
Genes are placed on KEGG's reference pathway by orthology. The organism may not use every step.
Class: Metabolism > Metabolism of cofactors and vitamins

C1-unit interconversion, prokaryotes (module M00140, partly present)
(1) Tetrahydrofolate <=> 5,10-Methylenetetrahydrofolate. 5,10-Methylenetetrahydrofolate + Glycine + H2O <=> Tetrahydrofolate + L-Serine (R00945, EC 2.1.2.1). Catalysed by glycine hydroxymethyltransferase: Tbd_2165.
(2) 5,10-Methylenetetrahydrofolate <=> 5,10-Methenyltetrahydrofolate. 5,10-Methylenetetrahydrofolate + NADP+ <=> 5,10-Methenyltetrahydrofolate + NADPH (R01220, EC 1.5.1.5). Catalysed by methylenetetrahydrofolate dehydrogenase (NADP+) / methenyltetrahydrofolate cyclohydrolase: Tbd_0689.
(3) 5,10-Methenyltetrahydrofolate <=> 10-Formyltetrahydrofolate. 5,10-Methenyltetrahydrofolate + H2O <=> 10-Formyltetrahydrofolate + H+ (R01655, EC 3.5.4.9). Catalysed by methylenetetrahydrofolate dehydrogenase (NADP+) / methenyltetrahydrofolate cyclohydrolase: Tbd_0689.
(4) 10-Formyltetrahydrofolate <=> Tetrahydrofolate. Reaction R00943. No gene is listed for this step.

Methionine degradation (module M00035, partly present)
(1) L-Methionine => S-Adenosyl-L-methionine. Orthophosphate + Diphosphate + S-Adenosyl-L-methionine <=> ATP + L-Methionine + H2O (R00177, EC 2.5.1.6). Catalysed by S-adenosylmethionine synthetase: Tbd_2521.
(2) S-Adenosyl-L-methionine => S-Adenosyl-L-homocysteine. S-Adenosyl-L-methionine + DNA cytosine <=> S-Adenosyl-L-homocysteine + 5-Methylcytosine in DNA (R04858, EC 2.1.1.37). Catalysed by DNA (cytosine-5)-methyltransferase 1: Tbd_1810.
(3) S-Adenosyl-L-homocysteine => L-Homocysteine. S-Adenosyl-L-homocysteine + H2O <=> Adenosine + L-Homocysteine (R00192, EC 3.13.2.1). Catalysed by adenosylhomocysteinase: Tbd_2519.
(4) L-Serine + L-Homocysteine => L-Cystathionine. Reaction R01290. No gene is listed for this step.

Further reactions
5-Methyltetrahydrofolate <=> Tetrahydrofolate. 5-Methyltetrahydrofolate + L-Homocysteine <=> Tetrahydrofolate + L-Methionine (R00946, EC 2.1.1.13). Catalysed by 5-methyltetrahydrofolate--homocysteine methyltransferase: Tbd_0234.
Tetrahydrofolate <=> 5,10-Methylenetetrahydrofolate. [Protein]-S8-aminomethyldihydrolipoyllysine + Tetrahydrofolate <=> Dihydrolipoylprotein + 5,10-Methylenetetrahydrofolate + Ammonia (R04125, EC 2.1.2.10). Catalysed by glycine cleavage system T protein (aminomethyltransferase): Tbd_0178.
5,10-Methylenetetrahydrofolate <=> Dihydrofolate. dUMP + 5,10-Methylenetetrahydrofolate <=> Dihydrofolate + dTMP (R02101, EC 2.1.1.45). Catalysed by thymidylate synthase: Tbd_2040.
Dihydrofolate <=> Tetrahydrofolate. Tetrahydrofolate + NAD+ <=> Dihydrofolate + NADH + H+ (R00936, EC 1.5.1.3). Catalysed by dihydrofolate reductase: Tbd_2039.
Dihydrofolate <=> Tetrahydrofolate. Tetrahydrofolate + NADP+ <=> Dihydrofolate + NADPH + H+ (R00939, EC 1.5.1.3). Catalysed by dihydrofolate reductase: Tbd_2039.
5,10-Methylenetetrahydrofolate => 5-Methyltetrahydrofolate. 5-Methyltetrahydrofolate + NAD+ <=> 5,10-Methylenetetrahydrofolate + NADH + H+ (R07168, EC 1.5.1.54). Catalysed by methylenetetrahydrofolate reductase (NADH): Tbd_2517.
5,10-Methenyltetrahydrofolate => Folinic acid. Folinic acid <=> 5,10-Methenyltetrahydrofolate + H2O (R02300, EC 2.1.2.10). Catalysed by glycine cleavage system T protein (aminomethyltransferase): Tbd_0178.
Folinic acid => 5,10-Methenyltetrahydrofolate. ATP + Folinic acid + H+ <=> ADP + Orthophosphate + 5,10-Methenyltetrahydrofolate (R02301, EC 6.3.3.2). Catalysed by 5-formyltetrahydrofolate cyclo-ligase: Tbd_2724.
5,10-Methenyltetrahydrofolate => Tetrahydrofolate. 5'-Phosphoribosylglycinamide + 5,10-Methenyltetrahydrofolate + H2O <=> 5'-Phosphoribosyl-N-formylglycinamide + Tetrahydrofolate (R04326, EC 2.1.2.2). Catalysed by phosphoribosylglycinamide formyltransferase 1: Tbd_2666.
10-Formyltetrahydrofolate => Tetrahydrofolate. 10-Formyltetrahydrofolate + H2O <=> Formate + Tetrahydrofolate (R00944, EC 3.5.1.10). Catalysed by formyltetrahydrofolate deformylase: Tbd_1977.
10-Formyltetrahydrofolate <=> Tetrahydrofolate. 10-Formyltetrahydrofolate + 5'-Phosphoribosylglycinamide <=> Tetrahydrofolate + 5'-Phosphoribosyl-N-formylglycinamide (R04325, EC 2.1.2.2). Catalysed by phosphoribosylglycinamide formyltransferase 1: Tbd_2666.
10-Formyltetrahydrofolate <=> Tetrahydrofolate. 10-Formyltetrahydrofolate + 1-(5'-Phosphoribosyl)-5-amino-4-imidazolecarboxamide <=> Tetrahydrofolate + 1-(5'-Phosphoribosyl)-5-formamido-4-imidazolecarboxamide (R04560, EC 2.1.2.3). Catalysed by phosphoribosylaminoimidazolecarboxamide formyltransferase / IMP cyclohydrolase: Tbd_2458.
Folate => Tetrahydrofolate. Tetrahydrofolate + 2 NAD+ <=> Folate + 2 NADH + 2 H+ (R00937, EC 1.5.1.3). Catalysed by dihydrofolate reductase: Tbd_2039.
Folate => Tetrahydrofolate. Tetrahydrofolate + 2 NADP+ <=> Folate + 2 NADPH + 2 H+ (R00940, EC 1.5.1.3). Catalysed by dihydrofolate reductase: Tbd_2039.
Folate <=> Dihydrofolate. Dihydrofolate + NAD+ <=> Folate + NADH + H+ (R02235, EC 1.5.1.3). Catalysed by dihydrofolate reductase: Tbd_2039.
Folate <=> Dihydrofolate. Dihydrofolate + NADP+ <=> Folate + NADPH + H+ (R02236, EC 1.5.1.3). Catalysed by dihydrofolate reductase: Tbd_2039.

Other genes on the map
Tbd_0176: glycine dehydrogenase subunit 1 [K00282; EC 1.4.4.2]
Tbd_0173: glycine dehydrogenase subunit 2 [K00283; EC 1.4.4.2]
Tbd_0652: Pyruvate/2-oxoglutarate dehydrogenase complex dihydrolipoamide dehydrogenase E3 component [K00382; EC 1.8.1.4]
Tbd_0177: glycine cleavage system H-protein [K02437]

Modules complete in this genome
Tetrahydrofolate biosynthesis, GTP => THF (M00126)
Glycine cleavage system (M00621)
